Organism: Cephalopterus ornatus. Proteins placed by automatic annotation (unreviewed entries).

Sub-pathway: XMP from IMP
Step 1 of 1: IMP dehydrogenase (EC 1.1.1.205). Genes: Impdh2 (CEPORN_R13353, A0A7K5UIU8)
  IMP + NAD(+) + H2O = XMP + NADH + H(+) [RHEA:11708]

Pathway: XMP biosynthesis via de novo pathway (purine metabolism) in Cephalopterus ornatus.
